A KEGG organism pathway
Organism: Metallosphaera cuprina (Prokaryotes > Archaea > Thermoproteota > Metallosphaera)
Projected from a reference pathway through KEGG orthologs, so not all of it need apply to this organism.

[Reactions]
- L-Aspartate => 4-Phospho-L-aspartate. ATP + L-Aspartate <=> ADP + 4-Phospho-L-aspartate (R00480, EC 2.7.2.4). Catalysed by aspartate kinase: Mcup_0528.
- Pyruvate + L-Aspartate 4-semialdehyde => (2S,4S)-4-Hydroxy-2,3,4,5-tetrahydrodipicolinate. L-Aspartate 4-semialdehyde + Pyruvate <=> (2S,4S)-4-Hydroxy-2,3,4,5-tetrahydrodipicolinate + H2O (R10147, EC 4.3.3.7). Catalysed by 4-hydroxy-tetrahydrodipicolinate synthase: Mcup_0227.

[Other genes on the map]
- Mcup_0527: aspartate-semialdehyde dehydrogenase [K00133; EC 1.2.1.11]

This pathway is Monobactam biosynthesis - Metallosphaera cuprina.
KEGG pathway mcn00261
Class: Metabolism > Biosynthesis of other secondary metabolites
